Ascorbate and aldarate metabolism - Enterococcus rotai
KEGG pathway erx00053
Organism: Enterococcus rotai (Prokaryotes > Bacteria > Bacilli > Enterococcus)
Projected from a reference pathway through KEGG orthologs, so not all of it need apply to this organism.
Only part of this genome's gene assignments is listed here.
Class: Metabolism > Carbohydrate metabolism

Ascorbate degradation, ascorbate => D-xylulose-5P (module M00550, complete in this genome)
1) Ascorbate => L-Ascorbate 6-phosphate. Protein N(pi)-phospho-L-histidine + Ascorbate <=> Protein histidine + L-Ascorbate 6-phosphate (R07671, EC 2.7.1.194). Catalysed by ascorbate PTS system EIIC component: ATZ35_02210.
2) L-Ascorbate 6-phosphate => 3-Dehydro-L-gulonate 6-phosphate. Reaction R07677.
3) 3-Dehydro-L-gulonate 6-phosphate => L-Xylulose 5-phosphate. 3-Dehydro-L-gulonate 6-phosphate + H+ <=> L-Xylulose 5-phosphate + CO2 (R07125, EC 4.1.1.85). Catalysed by 3-dehydro-L-gulonate-6-phosphate decarboxylase: ulaD (ATZ35_09805).
4) L-Xylulose 5-phosphate => L-Ribulose 5-phosphate. Reaction R03244.
5) L-Ribulose 5-phosphate <=> D-Xylulose 5-phosphate (R05850, EC 5.1.3.4). Catalysed by L-ribulose-5-phosphate 4-epimerase: araD (ATZ35_09815).

Modules complete in this genome
Ascorbate degradation, ascorbate => D-xylulose-5P (M00550)
